One subsystem of EMBL GEMs Paenibacillus catalpae CGMCC 1 10784, a genome-scale metabolic model of Paenibacillus catalpae CGMCC 1 10784: 106 reactions and 105 genes.
The model file names no subsystems; reactions are grouped by the subsystem or pathway that their identifiers have in BiGG, VMH, KEGG or MetaCyc, so a group may be only a fragment of its pathway.

reaction | equation | compartment | EC | gene rule | PMID
2-dehydro-D-gluconate reductase (NADH) | H+ + NADH + 2-Dehydro-D-gluconate -> D-Gluconate + NAD+ | cytosol | - | WP_091187059.1 | -
5-dehydro-D-gluconate reductase | 5-Dehydro-D-gluconate + H+ + NADPH <-> D-Gluconate + NADP+ | cytosol | 1.1.1.69 | WP_091187931.1 or WP_091188516.1 | -
Gluconokinase | ATP + D-Gluconate -> 6-Phospho-D-gluconate + ADP + H+ | cytosol | 2.7.1.12 | WP_091181323.1 | -
2-dehydro-D-gluconate reductase (NADPH) | H+ + NADPH + 2-Dehydro-D-gluconate -> D-Gluconate + NADP+ | cytosol | 1.1.1.215 | WP_091187059.1 | -
2hh24dd hydratase | H2O + 2-Hydroxyhepta-2-4-dienedioate -> 2,4-Dihydroxyhept-2-enedioate | cytosol | - | WP_091185647.1 | -
2,4-dihydroxyhept-2-ene-1,7-dioic acid aldolase | 2,4-Dihydroxyhept-2-enedioate -> Pyruvate + Succinic semialdehyde | cytosol | 4.1.2.52 | - | -
2-dehydro-3-deoxy-6-phosphogalactonate aldolase | 2-Dehydro-3-deoxy-D-galactonate 6-phosphate <-> Glyceraldehyde 3-phosphate + Pyruvate | cytosol | 4.1.2.55 | - | -
Tagatose-bisphosphate aldolase | D-Tagatose 1,6-biphosphate <-> Dihydroxyacetone phosphate + Glyceraldehyde 3-phosphate | cytosol | 4.1.2.40 | - | -
Alkaline phosphatase | Dihydroxyacetone phosphate + H2O -> Dihydroxyacetone + Phosphate | cytosol | 3.1.3.2 | WP_091190229.1 | -
L-fuculose 1-phosphate aldolase | L-Fuculose 1-phosphate <-> Dihydroxyacetone phosphate + L-Lactaldehyde | cytosol | 4.1.2.17 | WP_091185555.1 or WP_091186810.1 | -
Rhamnulose-1-phosphate aldolase | L-Rhamnulose 1-phosphate <-> Dihydroxyacetone phosphate + L-Lactaldehyde | cytosol | 4.1.2.19 | - | -
Lactaldehyde dehydrogenase | H2O + L-Lactaldehyde + NAD+ -> 2 H+ + L-Lactate + NADH | cytosol | 1.2.1.22 | WP_091183948.1 | -
Lacaldehyde reductase (S-propane-1,2-diol forming) | H+ + L-Lactaldehyde + NADH <-> (S)-Propane-1,2-diol + NAD+ | cytosol | 1.1.1.77 | WP_091189689.1 | -
Methylisocitrate lyase | Methylisocitrate <-> Pyruvate + Succinate | cytosol | 4.1.3.30 | WP_091183591.1 | -
Arbutin 6-phosphate glucohydrolase | Arbutin 6-phosphate + H2O -> D-Glucose 6-phosphate + Hydroquinone | cytosol | 3.2.1.86 | WP_091187340.1 or WP_091188118.1 | -
Phosphoglucomutase | D-Glucose 1-phosphate <-> D-Glucose 6-phosphate | cytosol | 5.4.2.5 | WP_091183646.1 or WP_091187709.1 | -
Alpha,alpha-trehalose-phosphate synthase (UDP-forming) | D-Glucose 6-phosphate + UDPglucose -> H+ + Alpha,alpha'-Trehalose 6-phosphate + UDP | cytosol | 2.4.1.15 | - | -
Trehalose-6-phosphate hydrolase | H2O + Alpha,alpha'-Trehalose 6-phosphate -> D-Glucose 6-phosphate + D-Glucose | cytosol | 3.2.1.93 | WP_091184923.1 | -
Xylose isomerase | D-Glucose <-> D-Fructose | cytosol | 5.3.1.5 | WP_091184443.1 | -
Hexokinase (D-fructose:ATP) | ATP + D-Fructose -> ADP + D-Fructose 6-phosphate + H+ | cytosol | 2.7.1.4 | WP_091186477.1 | -
D-fructose 6-phosphate phosphatase | D-Fructose 6-phosphate + H2O -> D-Fructose + Phosphate | cytosol | - | WP_091187797.1 | -
Mannitol-1-phosphate 5-dehydrogenase | D-Mannitol 1-phosphate + NAD+ <-> D-Fructose 6-phosphate + H+ + NADH | cytosol | 1.1.1.17 | WP_091189123.1 | -
Mannose-6-phosphate isomerase | D-Mannose 6-phosphate <-> D-Fructose 6-phosphate | cytosol | 5.3.1.8 | WP_091180030.1 or WP_091186480.1 or WP_091189428.1 | -
Sorbitol-6-phosphate dehydrogenase | NAD+ + D-Sorbitol 6-phosphate <-> D-Fructose 6-phosphate + H+ + NADH | cytosol | 1.1.1.140 | WP_091181407.1 | -
Adenosine hydrolase | Adenosine + H2O -> Adenine + D-Ribose | cytosol | 3.2.2.8 | WP_091189836.1 | -
Ribokinase | ATP + D-Ribose -> ADP + H+ + Alpha-D-Ribose 5-phosphate | cytosol | 2.7.1.15 | WP_091188678.1 | -
Phosphopentomutase | Alpha-D-Ribose 1-phosphate <-> Alpha-D-Ribose 5-phosphate | cytosol | 5.4.2, 5.4.2.2, 5.4.2.7 | WP_091188946.1 | -
Ribose 5-phosphate phosphatase | H2O + Alpha-D-Ribose 5-phosphate -> Phosphate + D-Ribose | cytosol | - | WP_091187797.1 | -
Alcohol dehydrogenase (methanol) | Methanol + NAD+ <-> Formaldehyde + H+ + NADH | cytosol | 1.1.1.244 | - | -
Aldehyde dehydrogenase (propanal, NADP) | H2O + NADP+ + Propanal -> 2 H+ + NADPH + Propionate (n-C3:0) | cytosol | - | WP_091183948.1 | -
Propionate kinase | ADP + Propanoyl phosphate <-> ATP + Propionate (n-C3:0) | cytosol | 2.7.2.15 | WP_091189057.1 | -
Allantoate amidohydrolase | Allantoate + 2 H+ + 2 H2O -> CO2 + 2 Ammonium + (-)-Ureidoglycolate | cytosol | 3.5.3.9 | WP_091181899.1 | -
Altronate hydrolase | D-Altronate -> 2-Dehydro-3-deoxy-D-gluconate + H2O | cytosol | 4.2.1.7 | WP_091183575.1 | -
2-dehydro-3-deoxygluconokinase | 2-Dehydro-3-deoxy-D-gluconate + ATP -> 2-Dehydro-3-deoxy-D-gluconate 6-phosphate + ADP + H+ | cytosol | 2.7.1.45 | WP_091185873.1 or WP_091188023.1 | -
N-acetyl-D-mannosamine kinase | N-Acetyl-D-mannosamine + ATP -> N-Acetyl-D-mannosamine 6-phosphate + ADP + H+ | cytosol | 2.7.1.60 | WP_091190935.1 | -
N-acetylmannosamine 6-phosphate epimerase | N-Acetyl-D-mannosamine 6-phosphate <-> N-Acetyl-D-glucosamine 6-phosphate | cytosol | 5.1.3.9 | - | -
N-acetylglucosamine-6-phosphate deacetylase | N-Acetyl-D-glucosamine 6-phosphate + H2O -> Acetate + D-Glucosamine 6-phosphate | cytosol | 3.5.1.25 | WP_091185879.1 or WP_091186398.1 | -
Glucosamine-6-phosphate deaminase | D-Glucosamine 6-phosphate + H2O -> D-Fructose 6-phosphate + Ammonium | cytosol | 3.5.99.6 | WP_091185881.1 | -
L-fucose isomerase | D Arabinose <-> D-Ribulose | cytosol | 5.3.1.3 | WP_091186807.1 or WP_091189188.1 | -
L-arabinose isomerase | L-Arabinose <-> L-Ribulose | cytosol | 5.3.1.4 | WP_091189415.1 | -
L-ribulokinase (L-ribulose) | ATP + L-Ribulose -> ADP + H+ + L-Ribulose 5-phosphate | cytosol | 2.7.1.16 | WP_091190087.1 | -
L-ribulose-phosphate 4-epimerase | L-Ribulose 5-phosphate <-> D-Xylulose 5-phosphate | cytosol | 5.1.3.4 | WP_091186810.1 or WP_091187508.1 or WP_091189414.1 | -
L-ascorbate 6-phosphate lactonase | L-ascorbate-6-phosphate + H2O -> 3-keto-L-gulonate-6-phosphate + H+ | cytosol | 3.1.1.- | WP_091181770.1 | -
3-keto-L-gulonate 6-phosphate decarboxylase | 3-keto-L-gulonate-6-phosphate + H+ -> CO2 + L-Xylulose 5-phosphate | cytosol | 4.1.1.85 | - | -
L-xylulose 5-phosphate 3-epimerase | L-Xylulose 5-phosphate -> L-Ribulose 5-phosphate | cytosol | 5.1.3.22 | WP_091183730.1 or WP_091189414.1 | -
6-phospho-beta-glucosidase | H2O + 6pgg c -> D-Glucose 6-phosphate + D-Glucose | cytosol | - | WP_091187340.1 or WP_091188118.1 | -
Butyraldehyde:ferredoxin oxidoreductase | Butanal + H2O + Ferredoxin (oxidized form 4:2) <-> Butyrate (n-C4:0) + 3 H+ + Ferredoxin (reduced form 4:2) | cytosol | - | - | -
4-methyl-2-oxopentaoate dehydrogenase (ferredoxin) | 4-Methyl-2-oxopentanoate + CoA + Ferredoxin (oxidized form 4:2) <-> CO2 + H+ + Isovaleryl-CoA + Ferredoxin (reduced form 4:2) | cytosol | - | - | -
3,5-cyclic-nucleotide phosphodiesterase | H2O + Cyclic diguanosine monophosphate -> H+ + 5-Phosphoguanylyl(3->5)guanosine | cytosol | - | WP_091179960.1 or WP_091183247.1 or WP_091185702.1 or WP_091185735.1 or WP_091188412.1 or WP_091188413.1 or WP_091189504.1 | -
Cytidine hydrolase | Cytidine + H2O -> Cytosine + D-Ribose | cytosol | 3.2.2.8 | WP_091181932.1 or WP_091188540.1 or WP_091189836.1 | -
Deoxyribokinase | ATP + Deoxyribose -> 2-Deoxy-D-ribose 5-phosphate + ADP + H+ | cytosol | 2.7.1.15 | WP_091188678.1 | -
Deoxyribose-phosphate aldolase | 2-Deoxy-D-ribose 5-phosphate -> Acetaldehyde + Glyceraldehyde 3-phosphate | cytosol | 4.1.2.4 | WP_091188418.1 | -
Aldehyde dehydrogenase (acetaldehyde, NAD) | Acetaldehyde + H2O + NAD+ -> Acetate + 2 H+ + NADH | cytosol | 1.2.1.5 | WP_091182044.1 or WP_091183948.1 or WP_091189689.1 | -
Aldehyde dehydrogenase (acetaldehyde, NADP) | Acetaldehyde + H2O + NADP+ -> Acetate + 2 H+ + NADPH | cytosol | 1.2.1.5 | WP_091183948.1 | -
Phosphopentomutase 2 (deoxyribose) | 2-Deoxy-D-ribose 1-phosphate <-> 2-Deoxy-D-ribose 5-phosphate | cytosol | 5.4.2.7 | WP_091188946.1 | -
L-fucose isomerase | L-Fucose <-> L-fuculose | cytosol | 5.3.1.3 | WP_091186807.1 | -
L-fuculokinase | ATP + L-fuculose -> ADP + L-Fuculose 1-phosphate + H+ | cytosol | 2.7.1.51 | - | -
Beta-fructofuranosidase | H2O + Sucrose 6-phosphate -> D-Fructose + D-Glucose 6-phosphate | cytosol | 3.2.1.26 | WP_091184381.1 or WP_091186791.1 | -
L-galactonate oxidoreductase | L-Galactonate + NAD+ -> H+ + NADH + D-Tagaturonate | cytosol | 1.1.1. | WP_091181366.1 | -
Glucuronate isomerase (D-galacturonate) | D-Galacturonate <-> D-Tagaturonate | cytosol | 5.3.1.12 | WP_091183025.1 | -
Tagaturonate reductase | D-Altronate + NAD+ <-> H+ + NADH + D-Tagaturonate | cytosol | 1.1.1.58 | WP_091183023.1 | -
Galactonate dehydratase | D-Galactonate -> 2-Dehydro-3-deoxy-D-galactonate + H2O | cytosol | 4.2.1.6 | WP_091182858.1 | -
2-dehydro-3-deoxygalactonokinase | 2-Dehydro-3-deoxy-D-galactonate + ATP -> 2-Dehydro-3-deoxy-D-galactonate 6-phosphate + ADP + H+ | cytosol | 2.7.1.58 | - | -
A-galactosidase (melibiose) | H2O + Melibiose -> D-Galactose + D-Glucose | cytosol | 3.2.1.22 | WP_091180054.1 or WP_091185609.1 or WP_091186672.1 or WP_091188171.1 or WP_091190540.1 | -
Galactokinase | ATP + D-Galactose <-> ADP + Alpha-D-Galactose 1-phosphate + H+ | cytosol | 2.7.1.6 | WP_091182765.1 or WP_091190398.1 | -
Galactitol-1-phosphate dehydrogenase | Galactitol 1-phosphate + NAD+ <-> H+ + NADH + D-Tagatose 6-phosphate | cytosol | 1.1.1.251, 1.1.1. | - | -
Phosphofructokinase | ATP + D-Tagatose 6-phosphate -> ADP + H+ + D-Tagatose 1,6-biphosphate | cytosol | 2.7.1.56 | WP_091188752.1 | -
Glucuronate isomerase (D-glucuronate) | D-Glucuronate <-> D-Fructuronate | cytosol | 5.3.1.12 | WP_091183025.1 | -
Mannonate oxidoreductase | D-Mannonate + NAD+ <-> D-Fructuronate + H+ + NADH | cytosol | 1.1.1.57 | - | -
4-hydroxy-2-oxopentanoate aldolase | 4-Hydroxy-2-oxopentanoate -> Acetaldehyde + Pyruvate | cytosol | 4.1.3.39 | WP_091186855.1 | -
Hydroxypyruvate isomerase | Hydroxypyruvate <-> 2-Hydroxy-3-oxopropanoate | cytosol | 5.3.1.22 | - | -
Tartronate semialdehyde reductase | 2-Hydroxy-3-oxopropanoate + H+ + NADH <-> (R)-Glycerate + NAD+ | cytosol | 1.1.1.60 | WP_091186593.1 | -
Hydroxypyruvate reductase (NADH) | H+ + Hydroxypyruvate + NADH -> (R)-Glycerate + NAD+ | cytosol | 1.1.1.81 | WP_091182999.1 or WP_091187059.1 or WP_091188979.1 | -
Hydroxypyruvate reductase (NADPH) | H+ + Hydroxypyruvate + NADPH -> (R)-Glycerate + NADP+ | cytosol | 1.1.1.81 | WP_091187059.1 | -
Ketoinositol reductase | Myo-Inositol + NADP+ <-> H+ + NADPH + 2-Inosose | cytosol | - | WP_091187586.1 or WP_091188127.1 | -
B-galactosidase | H2O + Lactose -> D-Galactose + D-Glucose | cytosol | 3.2.1.23 | WP_091180152.1 or WP_091181353.1 or WP_091187080.1 or WP_091187655.1 or WP_091189692.1 | -
B-galactosidase | H2O + Lactose -> D-Galactose + D-Glucose | periplasm | 3.2.1.23 | WP_091180152.1 | -
2-methylcitrate synthase | H2O + Oxaloacetate + Propanoyl-CoA -> 2-Methylcitrate + CoA + H+ | cytosol | 2.3.3.5 | WP_091183169.1 | -
2-methylcitrate dehydratase | 2-Methylcitrate -> Cis-2-Methylaconitate + H2O | cytosol | 4.2.1.79 | WP_091183166.1 | -
2-methylisocitrate dehydratase | Cis-2-Methylaconitate + H2O <-> Methylisocitrate | cytosol | 4.2.1.99 | WP_091187776.1 or WP_091188153.1 | -
Maltodextrin glucosidase (maltoheptaose) | H2O + Maltoheptaose -> D-Glucose + Maltohexaose | cytosol | 3.2.1.20 | WP_091184923.1 or WP_091188171.1 or WP_091190326.1 | -
Maltodextrin glucosidase (maltohexaose) | H2O + Maltohexaose -> D-Glucose + Maltopentaose | cytosol | 3.2.1.20 | WP_091184923.1 or WP_091188171.1 or WP_091190326.1 | -
Maltodextrin glucosidase (maltopentaose) | H2O + Maltopentaose -> D-Glucose + Maltotetraose | cytosol | 3.2.1.74 | WP_091184923.1 or WP_091188171.1 or WP_091190326.1 | -
Maltodextrin glucosidase (maltotetraose) | H2O + Maltotetraose -> D-Glucose + Maltotriose | cytosol | - | WP_091184923.1 or WP_091188171.1 or WP_091190326.1 | -
Maltodextrin glucosidase (maltotriose) | H2O + Maltotriose -> D-Glucose + Maltose | cytosol | 3.2.1.20 | WP_091184923.1 or WP_091188171.1 or WP_091190326.1 | -
Methylmalonyl-CoA mutase | Succinyl-CoA -> (S)-Methylmalonyl-CoA | cytosol | - | - | -
D-mannonate hydrolyase | D-Mannonate -> 2-Dehydro-3-deoxy-D-gluconate + H2O | cytosol | 4.2.1.8 | WP_091188517.1 | -
Phenylacetate-CoA ligase | ATP + CoA + Phenylacetic acid -> AMP + Phenylacetyl-CoA + Diphosphate | cytosol | 6.2.1.30 | WP_091190251.1 | -
Phosphoglycolate phosphatase | 2-Phosphoglycolate + H2O -> Glycolate + Phosphate | cytosol | 3.1.3.18 | WP_091180520.1 or WP_091187709.1 or WP_091189114.1 or WP_091190940.1 | -
Glycolate oxidase | Glycolate + Ubiquinone-8 -> Glyoxylate + Ubiquinol-8 | cytosol | - | WP_091185512.1 | -
Glycolate oxidase | Glycolate + Menaquinone 8 -> Glyoxylate + Menaquinol 8 | cytosol | - | WP_091185512.1 | -
Phosphomannomutase | D-Mannose 1-phosphate <-> D-Mannose 6-phosphate | cytosol | 5.4.2.8 | WP_091189971.1 | -
Mannose 6-phosphate phosphatase | H2O + D-Mannose 6-phosphate -> D-Mannose + Phosphate | cytosol | - | WP_091187797.1 or WP_091189212.1 | -
Hexokinase (D-mannose:ATP) | ATP + D-Mannose -> ADP + H+ + D-Mannose 6-phosphate | cytosol | 2.7.1.7 | - | -
Phosphate acetyltransferase | Phosphate + Propanoyl-CoA -> CoA + Propanoyl phosphate | cytosol | 2.3.1.8 | - | -
L-rhamnose isomerase | L-Rhamnose <-> L-Rhamnulose | cytosol | 5.3.1.14 | WP_091181409.1 | -
Rhamnulokinase | ATP + L-Rhamnulose -> ADP + H+ + L-Rhamnulose 1-phosphate | cytosol | 2.7.1.5 | WP_091181411.1 | -
Sucrose hydrolyzing enzyme | H2O + Sucrose -> D-Fructose + D-Glucose | cytosol | 3.2.1.48 | WP_091184381.1 or WP_091184923.1 or WP_091186791.1 | -
Taurine dioxygenase | 2-Oxoglutarate + O2 + Taurine -> Aminoacetaldehyde + CO2 + H+ + Sulfite + Succinate | cytosol | 1.14.11.17 | WP_091188186.1 | -
UDPglucose 4-epimerase | UDPglucose <-> UDPgalactose | cytosol | 5.1.3.2 | WP_091183158.1 or WP_091186458.1 or WP_091190272.1 or WP_091190397.1 | -
Uridine hydrolase | H2O + Uridine -> D-Ribose + Uracil | cytosol | 3.2.2.3 | WP_091181932.1 or WP_091188540.1 or WP_091189836.1 | -
Xylose isomerase | D-Xylose <-> D-Xylulose | cytosol | 5.3.1.5 | WP_091184443.1 | -
Xylulokinase | ATP + D-Xylulose -> ADP + H+ + D-Xylulose 5-phosphate | cytosol | 2.7.1.17 | WP_091184447.1 or WP_091185564.1 or WP_091187504.1 | -
Glycerol-3-phosphatase | Glycerol 3-phosphate + H2O -> Glycerol + Phosphate | cytosol | 3.1.3.21 | WP_091187797.1 | -
Glycerol dehydrogenase | Glycerol + NAD+ -> Dihydroxyacetone + H+ + NADH | cytosol | 1.1.1.6 | WP_091184860.1 | -
Glycerol kinase | ATP + Glycerol -> ADP + Glycerol 3-phosphate + H+ | cytosol | 2.7.1.30 | WP_091184089.1 | -

Subsystem: Alternate Carbon Metabolism